Pathway: Citrate cycle (TCA cycle) - Brevibacterium aurantiacum
KEGG pathway blin00020
Organism: Brevibacterium aurantiacum (Prokaryotes > Bacteria > Actinomycetota > Brevibacterium)
Derived from the reference map by orthology, which does not show that the pathway is active here.
Class: Metabolism > Carbohydrate metabolism

The citrate cycle (TCA cycle, Krebs cycle) is an important aerobic pathway for the final steps of the oxidation of carbohydrates and fatty acids. The cycle starts with acetyl-CoA, the activated form of acetate, derived from glycolysis and pyruvate oxidation for carbohydrates and from beta oxidation of fatty acids. The two-carbon acetyl group in acetyl-CoA is transferred to the four-carbon compound of oxaloacetate to form the six-carbon compound of citrate. In a series of reactions two carbons in citrate are oxidized to CO2 and the reaction pathway supplies NADH for use in the oxidative phosphorylation and other metabolic processes. The pathway also supplies important precursor metabolites including 2-oxoglutarate. At the end of the cycle the remaining four-carbon part is transformed back to oxaloacetate. According to the genome sequence data, many organisms seem to lack genes for the full cycle, but contain genes for specific segments.

Citrate cycle (TCA cycle, Krebs cycle) (module M00009, complete in this genome):
1) Acetyl-CoA + Oxaloacetate <=> Citrate. Citrate + CoA <=> Acetyl-CoA + H2O + Oxaloacetate (R00351, EC 2.3.3.1, 2.3.3.5). Catalysed by citrate synthase: BLSMQ_1672; 2-methylcitrate synthase: BLSMQ_1035.
2) Citrate <=> Isocitrate. Citrate <=> cis-Aconitate + H2O (R01325, EC 4.2.1.3). Catalysed by aconitate hydratase A / 2-methylisocitrate dehydratase: BLSMQ_0714, BLSMQ_2304. Then: Isocitrate <=> cis-Aconitate + H2O (R01900, EC 4.2.1.3). Catalysed by aconitate hydratase A / 2-methylisocitrate dehydratase: BLSMQ_0714, BLSMQ_2304. Alternatively: Citrate <=> Isocitrate (R01324, EC 4.2.1.3). Catalysed by aconitate hydratase A / 2-methylisocitrate dehydratase: BLSMQ_0714, BLSMQ_2304.
3) Isocitrate => 2-Oxoglutarate. Isocitrate + NADP+ <=> Oxalosuccinate + NADPH + H+ (R01899, EC 1.1.1.42). Catalysed by isocitrate dehydrogenase: BLSMQ_1654. Then: Oxalosuccinate <=> 2-Oxoglutarate + CO2 (R00268, EC 1.1.1.42). Catalysed by isocitrate dehydrogenase: BLSMQ_1654. Alternatively: Isocitrate + NADP+ <=> 2-Oxoglutarate + CO2 + NADPH + H+ (R00267, EC 1.1.1.42). Catalysed by isocitrate dehydrogenase: BLSMQ_1654.
4) 2-Oxoglutarate + Enzyme N6-(lipoyl)lysine => [Dihydrolipoyllysine-residue succinyltransferase] S-succinyldihydrolipoyllysine. 2-Oxoglutarate + Thiamin diphosphate <=> 3-Carboxy-1-hydroxypropyl-ThPP + CO2 (R00621, EC 1.2.4.2). Catalysed by multifunctional 2-oxoglutarate metabolism enzyme: BLSMQ_1718. Then: 3-Carboxy-1-hydroxypropyl-ThPP + Enzyme N6-(lipoyl)lysine <=> [Dihydrolipoyllysine-residue succinyltransferase] S-succinyldihydrolipoyllysine + Thiamin diphosphate (R03316, EC 1.2.4.2). Catalysed by multifunctional 2-oxoglutarate metabolism enzyme: BLSMQ_1718. Alternatively: 2-Oxoglutarate + Enzyme N6-(lipoyl)lysine <=> [Dihydrolipoyllysine-residue succinyltransferase] S-succinyldihydrolipoyllysine + CO2 (R01700, EC 1.2.4.2). Catalysed by multifunctional 2-oxoglutarate metabolism enzyme: BLSMQ_1718.
5) [Dihydrolipoyllysine-residue succinyltransferase] S-succinyldihydrolipoyllysine <=> Succinyl-CoA + Enzyme N6-(dihydrolipoyl)lysine. Succinyl-CoA + Enzyme N6-(dihydrolipoyl)lysine <=> CoA + [Dihydrolipoyllysine-residue succinyltransferase] S-succinyldihydrolipoyllysine (R02570, EC 2.3.1.61). Catalysed by multifunctional 2-oxoglutarate metabolism enzyme: BLSMQ_1718.
6) Enzyme N6-(dihydrolipoyl)lysine <=> Enzyme N6-(lipoyl)lysine. Enzyme N6-(dihydrolipoyl)lysine + NAD+ <=> Enzyme N6-(lipoyl)lysine + NADH + H+ (R07618, EC 1.8.1.4). Catalysed by dihydrolipoyl dehydrogenase: BLSMQ_1970.
7) Succinyl-CoA <=> Succinate. ATP + Succinate + CoA <=> ADP + Orthophosphate + Succinyl-CoA (R00405, EC 6.2.1.5). Catalysed by succinyl-CoA synthetase alpha subunit: BLSMQ_2837; succinyl-CoA synthetase beta subunit: BLSMQ_2838. Alternatively: Succinyl-CoA + Acetate <=> Acetyl-CoA + Succinate (R10343, EC 2.8.3.18). Catalysed by succinyl-CoA:acetate CoA-transferase: BLSMQ_1446.
8) Succinate <=> Fumarate. Quinone + Succinate <=> Hydroquinone + Fumarate (R02164, EC 1.3.5.1). Catalysed by succinate dehydrogenase flavoprotein subunit: BLSMQ_0466, BLSMQ_2851; succinate dehydrogenase iron-sulfur subunit: BLSMQ_2852; succinate dehydrogenase cytochrome b subunit: BLSMQ_2849; succinate dehydrogenase membrane anchor subunit: BLSMQ_2850.
9) Fumarate <=> (S)-Malate. (S)-Malate <=> Fumarate + H2O (R01082, EC 4.2.1.2). Catalysed by fumarate hydratase, class I: BLSMQ_0277; fumarate hydratase, class II: BLSMQ_1551.
10) (S)-Malate => Oxaloacetate. (S)-Malate + NAD+ <=> Oxaloacetate + NADH + H+ (R00342, EC 1.1.1.37). Catalysed by malate dehydrogenase: BLSMQ_0526, BLSMQ_3097. Alternatively: (S)-Malate + Quinone <=> Oxaloacetate + Hydroquinone (R00361, EC 1.1.5.4). Catalysed by malate dehydrogenase (quinone): BLSMQ_0841.

Pyruvate oxidation, pyruvate => acetyl-CoA (module M00307, complete in this genome):
1) Pyruvate + Thiamin diphosphate => 2-(alpha-Hydroxyethyl)thiamine diphosphate. Pyruvate + Thiamin diphosphate <=> 2-(alpha-Hydroxyethyl)thiamine diphosphate + CO2 (R00014, EC 1.2.4.1). Catalysed by pyruvate dehydrogenase E1 component: BLSMQ_0052, BLSMQ_0836, BLSMQ_1899.
2) 2-(alpha-Hydroxyethyl)thiamine diphosphate + Enzyme N6-(lipoyl)lysine <=> [Dihydrolipoyllysine-residue acetyltransferase] S-acetyldihydrolipoyllysine + Thiamin diphosphate (R03270, EC 1.2.4.1). Catalysed by pyruvate dehydrogenase E1 component: BLSMQ_0052, BLSMQ_0836, BLSMQ_1899.
3) [Dihydrolipoyllysine-residue acetyltransferase] S-acetyldihydrolipoyllysine <=> Acetyl-CoA + Enzyme N6-(dihydrolipoyl)lysine. Acetyl-CoA + Enzyme N6-(dihydrolipoyl)lysine <=> CoA + [Dihydrolipoyllysine-residue acetyltransferase] S-acetyldihydrolipoyllysine (R02569, EC 2.3.1.12). Catalysed by pyruvate dehydrogenase E2 component (dihydrolipoyllysine-residue acetyltransferase): BLSMQ_1969.
  Alternative to steps 1-3: Pyruvate => Acetyl-CoA. Pyruvate + CoA + NAD+ <=> Acetyl-CoA + CO2 + NADH + H+ (R00209, EC 1.2.1.104). Catalysed by pyruvate dehydrogenase E1 component: BLSMQ_0052, BLSMQ_0836, BLSMQ_1899; dihydrolipoyl dehydrogenase: BLSMQ_1970; pyruvate dehydrogenase E2 component (dihydrolipoyllysine-residue acetyltransferase): BLSMQ_1969.
4) Enzyme N6-(dihydrolipoyl)lysine <=> Enzyme N6-(lipoyl)lysine. Reaction R07618 (BLSMQ_1970), as in step 6 of module M00009.

Further reactions:
  Oxaloacetate => Phosphoenolpyruvate. GTP + Oxaloacetate <=> GDP + Phosphoenolpyruvate + CO2 (R00431, EC 4.1.1.32). Catalysed by phosphoenolpyruvate carboxykinase (GTP): BLSMQ_3411.
  Oxaloacetate => Phosphoenolpyruvate. ITP + Oxaloacetate <=> IDP + Phosphoenolpyruvate + CO2 (R00726, EC 4.1.1.32). Catalysed by phosphoenolpyruvate carboxykinase (GTP): BLSMQ_3411.
  Pyruvate => Oxaloacetate. ATP + Pyruvate + HCO3- <=> ADP + Orthophosphate + Oxaloacetate (R00344, EC 6.4.1.1). Catalysed by pyruvate carboxylase: BLSMQ_1993.

Modules complete in this genome:
  Citrate cycle, first carbon oxidation, oxaloacetate => 2-oxoglutarate (M00010)
  Citrate cycle, second carbon oxidation, 2-oxoglutarate => oxaloacetate (M00011)
  Gluconeogenesis, oxaloacetate => fructose-6P (M00003)
  Citrate cycle (TCA cycle, Krebs cycle) (M00009)
  Pyruvate oxidation, pyruvate => acetyl-CoA (M00307)
  Methylcitrate cycle (M00982)
